# Protein homeostasis > ubiquitin-proteasome system > ubiquitin-fold protein conjugation > Cullin-based ubiquitylation complexes > SKP1-CUL1-FBX (SCF) E3 ubiquitin ligase complexes

Organism: Chara braunii
Source: MapMan bin assignment (PLAZA 5.0)

Protein homeostasis > ubiquitin-proteasome system > ubiquitin-fold protein conjugation > Cullin-based ubiquitylation complexes > SKP1-CUL1-FBX (SCF) E3 ubiquitin ligase complexes > scaffold component CUL1/CUL2 (1):
CBR_g8476

Protein homeostasis > ubiquitin-proteasome system > ubiquitin-fold protein conjugation > Cullin-based ubiquitylation complexes > SKP1-CUL1-FBX (SCF) E3 ubiquitin ligase complexes > target protein binding component SKP1/ASK1 (2):
CBR_g21767, CBR_g8901

Protein homeostasis > ubiquitin-proteasome system > ubiquitin-fold protein conjugation > Cullin-based ubiquitylation complexes > SKP1-CUL1-FBX (SCF) E3 ubiquitin ligase complexes > UBQ-E2-recruiting component RBX1 (1):
CBR_g16074

Protein homeostasis > ubiquitin-proteasome system > ubiquitin-fold protein conjugation > Cullin-based ubiquitylation complexes > SKP1-CUL1-FBX (SCF) E3 ubiquitin ligase complexes > F-BOX substrate adaptor activities (11):
CBR_g19394, CBR_g726, CBR_g45678, CBR_g27883, CBR_g66688, CBR_g791, CBR_g39544, CBR_g30624, CBR_g4329, CBR_g46850, CBR_g19731

Protein homeostasis > ubiquitin-proteasome system > ubiquitin-fold protein conjugation > Cullin-based ubiquitylation complexes > SKP1-CUL1-FBX (SCF) E3 ubiquitin ligase complexes > adaptor protein exchange factor (CAND1) (1):
CBR_g18772

Identifier: 19.2.2.8.1
Parent bin: Protein homeostasis > ubiquitin-proteasome system > ubiquitin-fold protein conjugation > Cullin-based ubiquitylation complexes
Child terms with annotated genes: Protein homeostasis > ubiquitin-proteasome system > ubiquitin-fold protein conjugation > Cullin-based ubiquitylation complexes > SKP1-CUL1-FBX (SCF) E3 ubiquitin ligase complexes > scaffold component CUL1/CUL2 (1); Protein homeostasis > ubiquitin-proteasome system > ubiquitin-fold protein conjugation > Cullin-based ubiquitylation complexes > SKP1-CUL1-FBX (SCF) E3 ubiquitin ligase complexes > target protein binding component SKP1/ASK1 (2); Protein homeostasis > ubiquitin-proteasome system > ubiquitin-fold protein conjugation > Cullin-based ubiquitylation complexes > SKP1-CUL1-FBX (SCF) E3 ubiquitin ligase complexes > UBQ-E2-recruiting component RBX1 (1); Protein homeostasis > ubiquitin-proteasome system > ubiquitin-fold protein conjugation > Cullin-based ubiquitylation complexes > SKP1-CUL1-FBX (SCF) E3 ubiquitin ligase complexes > F-BOX substrate adaptor activities (11); Protein homeostasis > ubiquitin-proteasome system > ubiquitin-fold protein conjugation > Cullin-based ubiquitylation complexes > SKP1-CUL1-FBX (SCF) E3 ubiquitin ligase complexes > adaptor protein exchange factor (CAND1) (1)
